Nucleotide salvage pathway in Streptococcus lutetiensis ERR2230054
Subsystem of AGORA2 Streptococcus lutetiensis ERR2230054, a genome-scale metabolic model of Streptococcus lutetiensis ERR2230054, version 2.01. It holds 4 reactions and 4 genes.

reaction | equation | compartment | EC | gene rule | PMID
Adenine Phosphoribosyltransferase | Adenine + 5-Phospho-alpha-D-ribose 1-diphosphate -> AMP + Diphosphate | cytosol | 2.4.2.7, 2.4.2.8 | ERR2230054.contigs.RAST.CDS.608 | -
Guanine Phosphoribosyltransferase | Guanine + 5-Phospho-alpha-D-ribose 1-diphosphate -> GMP + Diphosphate | cytosol | 2.4.2.22, 2.4.2.7, 2.4.2.8 | ERR2230054.contigs.RAST.CDS.557 | -
Hypoxanthine Phosphoribosyltransferase (Hypoxanthine) | Hypoxanthine + 5-Phospho-alpha-D-ribose 1-diphosphate -> IMP + Diphosphate | cytosol | 2.4.2.8 | ERR2230054.contigs.RAST.CDS.557 | -
uracil phosphoribosyltransferase | 5-Phospho-alpha-D-ribose 1-diphosphate + uracil -> Diphosphate + UMP | cytosol | 2.4.2.9 | (ERR2230054.contigs.RAST.CDS.1841 or ERR2230054.contigs.RAST.CDS.2344) and ERR2230054.contigs.RAST.CDS.2344 | -